DTTP biosynthesis in Ceuthmochares aereus

Class: Pyrimidine metabolism. Proteins placed by automatic annotation (unreviewed entries).

Member: thymidylate synthase (EC 2.1.1.45). Genes: Tyms (CEUAER_R07929, A0A7L4JLK1)
  dUMP + (6R)-5,10-methylene-5,6,7,8-tetrahydrofolate = 7,8-dihydrofolate + dTMP [RHEA:12104]
